Arginine and proline metabolism - Halophilic archaeon
KEGG pathway hah00330
Organism: Halophilic archaeon (Prokaryotes > Archaea > Methanobacteriota > unclassified Halobacteriales)
Projected from a reference pathway through KEGG orthologs, so not all of it need apply to this organism.
Class: Metabolism > Amino acid metabolism

[Proline degradation, proline => glutamate (module M00970, complete in this genome)]
1) L-Proline => (S)-1-Pyrroline-5-carboxylate. L-Proline + Quinone <=> (S)-1-Pyrroline-5-carboxylate + Hydroquinone (R01253, EC 1.5.5.2). Catalysed by proline dehydrogenase: Halar_0998.
2) (S)-1-Pyrroline-5-carboxylate <=> L-Glutamate 5-semialdehyde. L-Glutamate 5-semialdehyde <=> (S)-1-Pyrroline-5-carboxylate + H2O (R03314). Non-enzymatic.
3) L-Glutamate 5-semialdehyde => L-Glutamate. L-Glutamate 5-semialdehyde + NADP+ + H2O <=> L-Glutamate + NADPH + H+ (R13148, EC 1.2.1.88). Catalysed by 1-pyrroline-5-carboxylate dehydrogenase: Halar_1051.

[Polyamine biosynthesis, arginine => agmatine => putrescine => spermidine (module M00133, partly present)]
1) L-Arginine => Agmatine. L-Arginine <=> Agmatine + CO2 (R00566, EC 4.1.1.19). Catalysed by arginine decarboxylase: Halar_2682.
2) Agmatine => Putrescine. Agmatine + H2O <=> Putrescine + Urea (R01157, EC 3.5.3.11). Catalysed by agmatinase: Halar_1741, Halar_2079, Halar_3321.
3) New starting compound: S-Adenosyl-L-methionine => S-Adenosylmethioninamine. Reaction R00178. No gene is listed for this step.
4) S-Adenosylmethioninamine + Putrescine => Spermidine. Reaction R01920. No gene is listed for this step.

[GABA biosynthesis, eukaryotes, putrescine => GABA (module M00135, partly present)]
1) Putrescine => N-Acetylputrescine. Reaction R01156. No gene is listed for this step.
2) N-Acetylputrescine => N4-Acetylaminobutanal. N-Acetylputrescine + H2O + Oxygen <=> N4-Acetylaminobutanal + Ammonia + Hydrogen peroxide (R04025, EC 1.4.3.4). Catalysed by monoamine oxidase: Halar_3668.
3) N4-Acetylaminobutanal => 4-Acetamidobutanoate. N4-Acetylaminobutanal + NAD+ + H2O <=> 4-Acetamidobutanoate + NADH + H+ (R05050, EC 1.2.1.3). Catalysed by aldehyde dehydrogenase (NAD+): Halar_1036, Halar_2158.
4) 4-Acetamidobutanoate => 4-Aminobutanoate. Reaction R01987. No gene is listed for this step.

[Further reactions]
L-Arginine => L-Ornithine. L-Arginine + H2O <=> L-Ornithine + Urea (R00551, EC 3.5.3.1). Catalysed by arginase: Halar_2641.
4-Guanidinobutanamide => 4-Guanidinobutanoate. 4-Guanidinobutanamide + H2O <=> 4-Guanidinobutanoate + Ammonia (R03180, EC 3.5.1.4). Catalysed by amidase: Halar_1181, Halar_1208, Halar_2358.
4-Aminobutyraldehyde => 4-Aminobutanoate. 4-Aminobutyraldehyde + NADP+ + H2O <=> 4-Aminobutanoate + NADPH + H+ (R01986, EC 1.2.1.3). Catalysed by aldehyde dehydrogenase (NAD+): Halar_1036, Halar_2158.
4-Aminobutyraldehyde => 4-Aminobutanoate. 4-Aminobutyraldehyde + NAD+ + H2O <=> 4-Aminobutanoate + NADH + H+ (R02549, EC 1.2.1.3). Catalysed by aldehyde dehydrogenase (NAD+): Halar_1036, Halar_2158.
Creatinine <=> Creatine. Creatinine + H2O <=> Creatine (R01884, EC 3.5.2.10). Catalysed by creatinine amidohydrolase: Halar_1378, Halar_1749, Halar_2642, Halar_3035, Halar_3219, Halar_3484.
N-Methylhydantoin <=> N-Carbamoylsarcosine. ATP + N-Methylhydantoin + 2 H2O <=> ADP + Orthophosphate + N-Carbamoylsarcosine (R03187, EC 3.5.2.14). Catalysed by N-methylhydantoinase A: Halar_3432; N-methylhydantoinase B: Halar_3431.
L-Glutamate 5-semialdehyde => L-Glutamate. L-Glutamate 5-semialdehyde + NAD+ + H2O <=> L-Glutamate + NADH + H+ (R00245, EC 1.2.1.88). Catalysed by 1-pyrroline-5-carboxylate dehydrogenase: Halar_1051.
(S)-1-Pyrroline-5-carboxylate => L-Glutamate. (S)-1-Pyrroline-5-carboxylate + NAD+ + 2 H2O <=> L-Glutamate + NADH + H+ (R00707, EC 1.2.1.88). Catalysed by 1-pyrroline-5-carboxylate dehydrogenase: Halar_1051.
L-4-Hydroxyglutamate semialdehyde => L-erythro-4-Hydroxyglutamate. L-erythro-4-Hydroxyglutamate + NADH + H+ <=> L-4-Hydroxyglutamate semialdehyde + NAD+ + H2O (R05051, EC 1.2.1.88). Catalysed by 1-pyrroline-5-carboxylate dehydrogenase: Halar_1051.
L-erythro-4-Hydroxyglutamate => (4R)-4-Hydroxy-2-oxoglutarate. L-erythro-4-Hydroxyglutamate + 2-Oxoglutarate <=> (4R)-4-Hydroxy-2-oxoglutarate + L-Glutamate (R05052, EC 2.6.1.1). Catalysed by aspartate aminotransferase: Halar_0760, Halar_0984, Halar_1572.
L-1-Pyrroline-3-hydroxy-5-carboxylate => L-erythro-4-Hydroxyglutamate. L-1-Pyrroline-3-hydroxy-5-carboxylate + NAD+ + 2 H2O <=> L-erythro-4-Hydroxyglutamate + NADH + H+ (R04444, EC 1.2.1.88). Catalysed by 1-pyrroline-5-carboxylate dehydrogenase: Halar_1051.
L-1-Pyrroline-3-hydroxy-5-carboxylate => L-erythro-4-Hydroxyglutamate. L-1-Pyrroline-3-hydroxy-5-carboxylate + NADP+ + 2 H2O <=> L-erythro-4-Hydroxyglutamate + NADPH + H+ (R04445, EC 1.2.1.88). Catalysed by 1-pyrroline-5-carboxylate dehydrogenase: Halar_1051.
Peptide => L-Proline. Peptide + H2O <=> L-Proline + Peptide (R00135, EC 3.4.11.5). Catalysed by proline iminopeptidase: Halar_1119, Halar_2019, Halar_3519.

[Modules complete in this genome]
Proline degradation, proline => glutamate (M00970)
